# Protein export - Acinetobacter towneri
KEGG pathway atg03060
Organism: Acinetobacter towneri (Prokaryotes > Bacteria > other Gammaproteobacteria > Acinetobacter)
Genes are placed on KEGG's reference pathway by orthology. The organism may not use every step.
Class: Genetic Information Processing > Folding, sorting and degradation

The protein export is the active transport of proteins from the cytoplasm to the exterior of the cell, or to the periplasmic compartment in Gram-negative bacteria. The sec dependent pathway is the general protein export system that transports newly synthesized proteins into or across the cell membrane. The translocation channel is formed from a conserved trimeric membrane protein complex, called the Sec61/SecY complex. The twin-arginine translocation (Tat) pathway is another protein transport system that transports folded proteins in bacteria, archaea, and chloroplasts. Many Tat systems comprise three functionally different membrane proteins, TatA, TatB, and TatC, but TatA and TatE seem to have overlapping functions, with TatA having by far the more important role.

Genes:
- secY (J4G44_00870): preprotein translocase subunit SecY [K03076]
- secE (J4G44_03755): preprotein translocase subunit SecE [K03073]
- secG (J4G44_04010): preprotein translocase subunit SecG [K03075]
- secD (J4G44_00415): protein translocase subunit SecD [K03072]
- secF (J4G44_00420): protein translocase subunit SecF [K03074]
- yajC (J4G44_00410): preprotein translocase subunit YajC [K03210]
- yidC (J4G44_02580): membrane protein insertase YidC [K03217]
- secA (J4G44_04975): preprotein translocase subunit SecA [K03070; EC 7.4.2.8]
- secB (J4G44_04915): protein-export chaperone SecB [K03071]
- ffh (J4G44_05365): signal recognition particle protein [K03106; EC 3.6.5.4]
- ffs (J4G44_08275): signal recognition particle sRNA small type [K01983]
- ftsY (J4G44_08540): signal recognition particle-docking protein FtsY [K03110]
- tatA (J4G44_00685): Sec-independent protein translocase subunit TatA [K03116]
- tatB (J4G44_00690): twin-arginine translocase subunit TatB [K03117]
- tatC (J4G44_00695): twin-arginine translocase subunit TatC [K03118]
- lepB (J4G44_06930): signal peptidase I [K03100; EC 3.4.21.89]
- lspA (J4G44_02400): signal peptidase II [K03101; EC 3.4.23.36]
